A KEGG organism pathway
Organism: Clostridium fermenticellae (Prokaryotes > Bacteria > Clostridia > Clostridium)
Derived from the reference map by orthology, which does not show that the pathway is active here.

[Genes]
  secD (D4Z93_04690): protein translocase subunit SecD [K03072]
  secF (D4Z93_04695): protein translocase subunit SecF [K03074]
  secE (D4Z93_01240): preprotein translocase subunit SecE [K03073]
  secG (D4Z93_12065): preprotein translocase subunit SecG [K03075]
  secY (D4Z93_01410): preprotein translocase subunit SecY [K03076]
  yajC (D4Z93_04670): preprotein translocase subunit YajC [K03210]
  yidC (D4Z93_10420): membrane protein insertase YidC [K03217]
  yidC (D4Z93_13095): membrane protein insertase YidC [K03217]
  secA (D4Z93_12380): preprotein translocase subunit SecA [K03070; EC 7.4.2.8]
  ftsY (D4Z93_05735): signal recognition particle-docking protein FtsY [K03110]
  D4Z93_05745: signal recognition particle protein [K03106; EC 3.6.5.4]

This pathway is Bacterial secretion system - Clostridium fermenticellae.
KEGG pathway cfer03070
Class: Environmental Information Processing > Membrane transport
